Organism: Aspergillus heteromorphus CBS 117.55. Proteins placed by automatic annotation (unreviewed entries).

Sub-pathway: 5-amino-1-(5-phospho-D-ribosyl)imidazole from N(2)-formyl-N(1)-(5-phospho-D-ribosyl)glycinamide
Step 1 of 2: phosphoribosylformylglycinamidine synthase (EC 6.3.5.3). Genes: BO70DRAFT_327073 (A0A317X0F8)
  N(2)-formyl-N(1)-(5-phospho-beta-D-ribosyl)glycinamide + L-glutamine + ATP + H2O = 2-formamido-N(1)-(5-O-phospho-beta-D-ribosyl)acetamidine + L-glutamate + ADP + phosphate + H(+) [RHEA:17129]
Step 2 of 2: phosphoribosylformylglycinamidine cyclo-ligase (EC 6.3.3.1); phosphoribosylamine--glycine ligase (EC 6.3.4.13). Genes: BO70DRAFT_387150 (A0A317W8T3)
  2-formamido-N(1)-(5-O-phospho-beta-D-ribosyl)acetamidine + ATP = 5-amino-1-(5-phospho-beta-D-ribosyl)imidazole + ADP + phosphate + H(+) [RHEA:23032]
  5-phospho-beta-D-ribosylamine + glycine + ATP = N(1)-(5-phospho-beta-D-ribosyl)glycinamide + ADP + phosphate + H(+) [RHEA:17453]

Sub-pathway: 5-amino-1-(5-phospho-D-ribosyl)imidazole-4-carboxylate from 5-amino-1-(5-phospho-D-ribosyl)imidazole (carboxylase route)
Step 1 of 1: phosphoribosylaminoimidazole carboxylase (EC 4.1.1.21). Genes: BO70DRAFT_337615 (A0A317W207)
  5-amino-1-(5-phospho-D-ribosyl)imidazole-4-carboxylate + H(+) = 5-amino-1-(5-phospho-beta-D-ribosyl)imidazole + CO2 [RHEA:10792]

Sub-pathway: 5-amino-1-(5-phospho-D-ribosyl)imidazole-4-carboxamide from 5-amino-1-(5-phospho-D-ribosyl)imidazole-4-carboxylate
Step 2 of 2: adenylosuccinate lyase (EC 4.3.2.2). Genes: BO70DRAFT_365019 (A0A317VF96)
  (2S)-2-[5-amino-1-(5-phospho-beta-D-ribosyl)imidazole-4-carboxamido]succinate = 5-amino-1-(5-phospho-beta-D-ribosyl)imidazole-4-carboxamide + fumarate [RHEA:23920]
  N(6)-(1,2-dicarboxyethyl)-AMP = fumarate + AMP [RHEA:16853]

Sub-pathway: IMP from 5-formamido-1-(5-phospho-D-ribosyl)imidazole-4-carboxamide
Step 1 of 1: IMP cyclohydrolase (EC 3.5.4.10); phosphoribosylaminoimidazolecarboxamide formyltransferase (EC 2.1.2.3). Genes: BO70DRAFT_360948 (A0A317WLD3)
  IMP + H2O = 5-formamido-1-(5-phospho-D-ribosyl)imidazole-4-carboxamide [RHEA:18445]
  (6R)-10-formyltetrahydrofolate + 5-amino-1-(5-phospho-beta-D-ribosyl)imidazole-4-carboxamide = 5-formamido-1-(5-phospho-D-ribosyl)imidazole-4-carboxamide + (6S)-5,6,7,8-tetrahydrofolate [RHEA:22192]

Not placed at a step:
Other members. Genes: BO70DRAFT_390446 (A0A317V0B7), BO70DRAFT_298053 (A0A317VGL8)

Pathway: IMP biosynthesis via de novo pathway (purine metabolism) in Aspergillus heteromorphus CBS 117.55.
